Respiration in Prevotella histicola F0411
Subsystem of AGORA2 Prevotella histicola F0411, a genome-scale metabolic model of Prevotella histicola F0411, version 2.01. It holds 9 reactions and 2 genes.
Reactions are grouped by the subsystem they have in other AGORA2 strains.

1. ATP synthase (four protons for one ATP), periplasmatic
   ADP [cytoplasm] + 4 H+ [periplasm] + phosphate [cytoplasm] => ATP [cytoplasm] + H2O [cytoplasm] + 3 H+ [cytoplasm]

2. cytochrome oxidase bd (ubiquinol-8: 2 protons), periplasmatic
   2 H+ [cytoplasm] + 0.5 O2 [cytoplasm] + Ubiquinol-8 [cytoplasm] => H2O [cytoplasm] + 2 H+ [periplasm] + Ubiquinone-8 [cytoplasm]

3. hydrogenase (ubiquinone-8: 2 protons), periplasmatic
   Hydrogen [cytoplasm] + 2 H+ [cytoplasm] + Ubiquinone-8 [cytoplasm] => 2 H+ [periplasm] + Ubiquinol-8 [cytoplasm]

4. NADH dehydrogenase (ubiquinone-8 ), EC 1.6.5.3
   H+ + NADH + Ubiquinone-8 => NAD+ + Ubiquinol-8  (cytoplasm)
   Genes: HMPREF9138_RS07655
   MetaNetX MNXR83430

5. NADH dehydrogenase (ubiquinone-8 & 3.5 protons), periplasmatic
   4.5 H+ [cytoplasm] + NADH [cytoplasm] + Ubiquinone-8 [cytoplasm] => 3.5 H+ [periplasm] + NAD+ [cytoplasm] + Ubiquinol-8 [cytoplasm]

6. NADH dehydrogenase (demethylmenaquinone-8 & 0 protons), EC 1.6.5.3
   2-Demethylmenaquinone 8 + H+ + NADH => 2-Demethylmenaquinol 8 + NAD+  (cytoplasm)
   Genes: HMPREF9138_RS07655
   MetaNetX MNXR26765

7. Cytochrome c nitrite reductase, EC 1.7.2.2
   6 Ferricytochrome c + 2 H2O + Ammonium <=> 6 Ferrocytochrome C + 8 H+ + Nitrite  (cytoplasm)
   Genes: HMPREF9138_RS05425
   MetaNetX MNXR93873

8. cytochrome oxidase bd (menaquinol-8: 2 protons), periplasmatic
   2 H+ [cytoplasm] + Menaquinol 8 [cytoplasm] + 0.5 O2 [cytoplasm] => H2O [cytoplasm] + 2 H+ [periplasm] + Menaquinone 8 [cytoplasm]

9. NADH dehydrogenase (menaquinone-8 & 0 protons), EC 1.6.5.3
   H+ + Menaquinone 8 + NADH => Menaquinol 8 + NAD+  (cytoplasm)
   Genes: HMPREF9138_RS07655
   MetaNetX MNXR83428